Organism: Rattus norvegicus (translated from human by orthology)
Evidence: text mining, prediction, high-throughput screens or automatic expansion of pathway diagrams; not curated as such by hand

Text-mined or predicted regulation:
1. E2f4 regulates transcription of [this gene product] [HTRIdb, PAZAR, DoRothEA confidence D; PMID 17531812]
2. Srebf1 (Sterol regulatory element-binding protein 1) induces transcription of [this gene product] [ENCODE-proximal, TFactS, DoRothEA confidence D; PMID 12145168]
3. Transcription factors without a cited paper, each regulates transcription of [this gene product]: Ets1, Fos, Foxa1, Tfap2c, Zfp263 [PAZAR, DoRothEA confidence D]; Srebf2 [ENCODE-proximal]

Target: Acat2
Identifier: Q5XI22
Protein name: Acetyl-CoA acetyltransferase, cytosolic